A KEGG organism pathway
Organism: Corynebacterium kroppenstedtii (Prokaryotes > Bacteria > Actinomycetota > Corynebacterium)
Genes are placed on KEGG's reference pathway by orthology. The organism may not use every step.

[Genes]
  ckrop_1361: ribonuclease E [K08300; EC 3.1.26.12]
  eno (ckrop_0551): Enolase [K01689; EC 4.2.1.11]
  ckrop_1133: polyribonucleotide nucleotidyltransferase [K00962; EC 2.7.7.8]
  ckrop_1310: ATP-dependent RNA helicase [K05592; EC 5.6.2.7]
  ckrop_1286: Transcription termination factor [K03628]
  ckrop_1123: conserved hypothetical protein [K12574; EC 3.1.-.-]
  ckrop_0278: molecular chaperone protein [K04043]
  groEL2 (ckrop_1667): molecular chaperone protein [K04077; EC 5.6.1.7]
  groEL (ckrop_1736): molecular chaperone protein [K04077; EC 5.6.1.7]
  ppk2A (ckrop_0531): polyphosphate kinase [K22468; EC 2.7.4.34]
  ckrop_1666: polyphosphate kinase [K22468; EC 2.7.4.34]
  ckrop_2103: tRNA nucleotidyltransferase [K00970; EC 2.7.7.19]

This pathway is RNA degradation - Corynebacterium kroppenstedtii.
KEGG pathway ckp03018
Class: Genetic Information Processing > Folding, sorting and degradation
